Galactose metabolism in Desulfomonile tiedjei DSM 6799

Class: Carbohydrate metabolism. Proteins placed by automatic annotation (unreviewed entries).

Member: UDP-glucose 4-epimerase (EC 5.1.3.2). Genes: Desti_2740 (I4C775)
  UDP-alpha-D-glucose = UDP-alpha-D-galactose [RHEA:22168]
Other members. Genes: Desti_3523 (I4C9D2)
